A KEGG organism pathway
Organism: Martelella lutilitoris (Prokaryotes > Bacteria > Alphaproteobacteria > Martelella)
Genes are placed on KEGG's reference pathway by orthology. The organism may not use every step.

## Reactions
  1-Acyl-sn-glycerol 3-phosphate => Phosphatidate. Phosphatidate + CoA <=> 1-Acyl-sn-glycerol 3-phosphate + Acyl-CoA (R02241, EC 2.3.1.51). Catalysed by 1-acyl-sn-glycerol-3-phosphate acyltransferase: JET14_02480.
  UDP-glucose => UDP-6-sulfoquinovose. UDP-glucose + Sulfite <=> UDP-6-sulfoquinovose + H2O (R05775, EC 3.13.1.1). Catalysed by UDP-sulfoquinovose synthase: JET14_06480.
  Glycerol => sn-Glycerol 3-phosphate. ATP + Glycerol <=> ADP + sn-Glycerol 3-phosphate (R00847, EC 2.7.1.30). Catalysed by glycerol kinase: glpK (JET14_04730).
  Acyl phosphate + sn-Glycerol 3-phosphate => 1-Acyl-sn-glycerol 3-phosphate. Acyl phosphate + sn-Glycerol 3-phosphate <=> 1-Acyl-sn-glycerol 3-phosphate + Orthophosphate (R12241, EC 2.3.1.275). Catalysed by acyl phosphate:glycerol-3-phosphate acyltransferase: plsY (JET14_14950).
  1,2-Diacyl-sn-glycerol => Phosphatidate. ATP + 1,2-Diacyl-sn-glycerol <=> ADP + Phosphatidate (R02240, EC 2.7.1.107). Catalysed by diacylglycerol kinase (ATP): JET14_12570.
  Digalactosyl-diacylglycerol => 1,2-Diacyl-3-beta-D-galactosyl-sn-glycerol. Digalactosyl-diacylglycerol + H2O <=> 1,2-Diacyl-3-beta-D-galactosyl-sn-glycerol + D-Galactose (R04470, EC 3.2.1.22). Catalysed by alpha-galactosidase: JET14_03555, JET14_03580.
  1,2-Diacyl-sn-glycerol => 1,2-Diacyl-3-alpha-D-glucosyl-sn-glycerol. UDP-glucose + 1,2-Diacyl-sn-glycerol <=> UDP + 1,2-Diacyl-3-alpha-D-glucosyl-sn-glycerol (R10850, EC 2.4.1.337). Catalysed by 1,2-diacylglycerol 3-alpha-glucosyltransferase/glucuronosyltransferase: JET14_04960.
  Glycerol <=> Glycerone. Glycerol + NAD+ <=> Glycerone + NADH + H+ (R01034, EC 1.1.1.6). Catalysed by glycerol dehydrogenase: JET14_01505, JET14_16235.
  Glycerone => Glycerone phosphate. Phosphoenolpyruvate + Glycerone <=> Pyruvate + Glycerone phosphate (R01012, EC 2.7.1.121). Catalysed by phosphoenolpyruvate---glycerone phosphotransferase subunit DhaK: dhaK (JET14_19395); phosphoenolpyruvate---glycerone phosphotransferase subunit DhaL: JET14_10870, JET14_19400.
  D-Glyceraldehyde <=> D-Glycerate. D-Glyceraldehyde + NAD+ + H2O <=> D-Glycerate + NADH + H+ (R01752, EC 1.2.1.3). Catalysed by aldehyde dehydrogenase (NAD+): JET14_04380, JET14_16085, JET14_08105.
  D-Glycerate => 2-Phospho-D-glycerate. D-Glycerate + ATP <=> 2-Phospho-D-glycerate + ADP (R08572, EC 2.7.1.165). Catalysed by glycerate 2-kinase: JET14_04555.
  Acyl-[acyl-carrier protein] => Acyl phosphate. Acyl-[acyl-carrier protein] + Orthophosphate <=> Acyl phosphate + Acyl-carrier protein (R12240, EC 2.3.1.274). Catalysed by phosphate acyltransferase: plsX (JET14_05865).

The pathway described above: Glycerolipid metabolism - Martelella lutilitoris
KEGG pathway mlut00561
Class: Metabolism > Lipid metabolism
